Organism: Davidia involucrata
Source: MapMan bin assignment (PLAZA 5.0)

Genes assigned to this bin (3):
- Dinv10116
- Dinv10117
- Dinv37509

MapMan bin: RNA processing > ribonuclease activities > RNA-dependent RNase P complex > component POP1
Identifier: 16.6.3.1
Parent bin: RNA processing > ribonuclease activities > RNA-dependent RNase P complex
